Heme O biosynthesis in Sphingomonas populi

Class: Porphyrin-containing compound metabolism. Proteins placed by automatic annotation (unreviewed entries).

Sub-pathway: heme O from protoheme
Step 1 of 1: heme o synthase (EC 2.5.1.141). Genes: ctaB (EWE75_04355, A0A4Q6Y5A1)
  heme b + (2E,6E)-farnesyl diphosphate + H2O = Fe(II)-heme o + diphosphate [RHEA:28070]
